Organism: Serratia ficaria. Proteins placed by automatic annotation (unreviewed entries).

Sub-pathway: CoA from (R)-pantothenate
Step 1 of 5: pantothenate kinase (EC 2.7.1.33). Genes: coaA (SAMEA4384070_00248, A0A240AFN4)
  (R)-pantothenate + ATP = (R)-4'-phosphopantothenate + ADP + H(+) [RHEA:16373]
Step 3 of 5: phosphopantothenoylcysteine decarboxylase (EC 4.1.1.36); phosphopantothenate--cysteine ligase (CTP) (EC 6.3.2.5). Genes: coaBC (SAMEA4384070_04776, A0A240CEI8)
  N-[(R)-4-phosphopantothenoyl]-L-cysteine + H(+) = (R)-4'-phosphopantetheine + CO2 [RHEA:16793]
  (R)-4'-phosphopantothenate + L-cysteine + CTP = N-[(R)-4-phosphopantothenoyl]-L-cysteine + CMP + diphosphate + H(+) [RHEA:19397]
Step 4 of 5: pantetheine-phosphate adenylyltransferase (EC 2.7.7.3). Genes: coaD (SAMEA4384070_04771, A0A240CEQ9)
  (R)-4'-phosphopantetheine + ATP + H(+) = 3'-dephospho-CoA + diphosphate [RHEA:19801]
Step 5 of 5: dephospho-CoA kinase (EC 2.7.1.24). Genes: coaE (SAMEA4384070_00798, A0A240B0C9)
  3'-dephospho-CoA + ATP = ADP + CoA + H(+) [RHEA:18245]

Pathway: coenzyme A biosynthesis (cofactor biosynthesis) in Serratia ficaria.
